# Alanine, aspartate and glutamate metabolism - Agrobacterium salinitolerans
KEGG pathway asal00250
Organism: Agrobacterium salinitolerans (Prokaryotes > Bacteria > Alphaproteobacteria > Agrobacterium)
Genes are placed on KEGG's reference pathway by orthology. The organism may not use every step.
Only part of this genome's gene assignments is listed here.
Class: Metabolism > Amino acid metabolism

[GABA (gamma-Aminobutyrate) shunt (module M00027, partly present)]
1) L-Glutamate => 4-Aminobutanoate. Reaction R00261.
2) 4-Aminobutanoate <=> Succinate semialdehyde. 4-Aminobutanoate + 2-Oxoglutarate <=> Succinate semialdehyde + L-Glutamate (R01648, EC 2.6.1.19). Catalysed by 4-aminobutyrate aminotransferase / (S)-3-amino-2-methylpropionate transaminase / 5-aminovalerate transaminase: CFBP5507_18025. Alternatively: 4-Aminobutanoate + Pyruvate <=> Succinate semialdehyde + L-Alanine (R10178, EC 2.6.1.96). Catalysed by 4-aminobutyrate---pyruvate transaminase: CFBP5507_22500.
3) Succinate semialdehyde => Succinate. Succinate semialdehyde + NAD+ + H2O <=> Succinate + NADH + H+ (R00713, EC 1.2.1.16). Catalysed by succinate-semialdehyde dehydrogenase / glutarate-semialdehyde dehydrogenase: CFBP5507_24960. Alternatively: Succinate semialdehyde + NADP+ + H2O <=> Succinate + NADPH + H+ (R00714, EC 1.2.1.16, 1.2.1.79). Catalysed by succinate-semialdehyde dehydrogenase / glutarate-semialdehyde dehydrogenase: CFBP5507_24960.

[Further reactions]
* L-Glutamate <=> Ammonia + 2-Oxoglutarate. L-Glutamate + NAD+ + H2O <=> 2-Oxoglutarate + Ammonia + NADH + H+ (R00243, EC 1.4.1.2). Catalysed by glutamate dehydrogenase: CFBP5507_12620.
* L-Glutamate => L-Glutamine. ATP + L-Glutamate + Ammonia <=> ADP + Orthophosphate + L-Glutamine (R00253, EC 6.3.1.2). Catalysed by glutamine synthetase: CFBP5507_01235, glnA (CFBP5507_07470), CFBP5507_09470, CFBP5507_10795, CFBP5507_13880, glnT (CFBP5507_20035).
* L-Glutamine => Ammonia + L-Glutamate. L-Glutamine + H2O <=> L-Glutamate + Ammonia (R00256, EC 3.5.1.2, 6.3.5.5). Catalysed by glutaminase: CFBP5507_08205; carbamoyl-phosphate synthase large subunit: carB (CFBP5507_09640); carbamoyl-phosphate synthase small subunit: carA (CFBP5507_09605); phosphoribosylformylglycinamidine synthase subunit PurQ / glutaminase: purQ (CFBP5507_08135).
* L-Glutamine => Carbamoyl phosphate. 2 ATP + L-Glutamine + HCO3- + H2O <=> 2 ADP + Orthophosphate + L-Glutamate + Carbamoyl phosphate (R00575, EC 6.3.5.5). Catalysed by carbamoyl-phosphate synthase large subunit: carB; carbamoyl-phosphate synthase small subunit: carA.
* L-Glutamine => 5-Phosphoribosylamine. 5-Phosphoribosylamine + Diphosphate + L-Glutamate <=> L-Glutamine + 5-Phospho-alpha-D-ribose 1-diphosphate + H2O (R01072, EC 2.4.2.14). Catalysed by amidophosphoribosyltransferase: purF (CFBP5507_03525).
* (S)-1-Pyrroline-5-carboxylate <=> L-Glutamate. (S)-1-Pyrroline-5-carboxylate + NAD+ + 2 H2O <=> L-Glutamate + NADH + H+ (R00707, EC 1.2.1.88). Catalysed by RHH-type transcriptional regulator, proline utilization regulon repressor / proline dehydrogenase / delta 1-pyrroline-5-carboxylate dehydrogenase: putA (CFBP5507_18225).
* (S)-1-Pyrroline-5-carboxylate <=> L-Glutamate. (S)-1-Pyrroline-5-carboxylate + NADP+ + 2 H2O <=> L-Glutamate + NADPH + H+ (R00708, EC 1.2.1.88). Catalysed by RHH-type transcriptional regulator, proline utilization regulon repressor / proline dehydrogenase / delta 1-pyrroline-5-carboxylate dehydrogenase: putA.
* L-Aspartate <=> Oxaloacetate. L-Aspartate + 2-Oxoglutarate <=> Oxaloacetate + L-Glutamate (R00355, EC 2.6.1.1). Catalysed by aspartate aminotransferase: CFBP5507_09725.
* N6-(1,2-Dicarboxyethyl)-AMP => Fumarate. N6-(1,2-Dicarboxyethyl)-AMP <=> Fumarate + AMP (R01083, EC 4.3.2.2). Catalysed by adenylosuccinate lyase: purB (CFBP5507_08115).
* L-Aspartate => N-(L-Arginino)succinate. ATP + L-Citrulline + L-Aspartate <=> AMP + Diphosphate + N-(L-Arginino)succinate (R01954, EC 6.3.4.5). Catalysed by argininosuccinate synthase: CFBP5507_12130.
* N-(L-Arginino)succinate => Fumarate. N-(L-Arginino)succinate <=> Fumarate + L-Arginine (R01086, EC 4.3.2.1). Catalysed by argininosuccinate lyase: argH (CFBP5507_15790), argH (CFBP5507_21010).
